Alpha-ribazole biosynthesis in Pseudodesulfovibrio hydrargyri

Class: Nucleoside biosynthesis. Proteins placed by automatic annotation (unreviewed entries).

Sub-pathway: alpha-ribazole from 5,6-dimethylbenzimidazole
Step 1 of 2: nicotinate-nucleotide--dimethylbenzimidazole phosphoribosyltransferase (EC 2.4.2.21). Genes: cobT (BerOc1_01268, A0A1J5N7S0)
  5,6-dimethylbenzimidazole + nicotinate beta-D-ribonucleotide = alpha-ribazole 5'-phosphate + nicotinate + H(+) [RHEA:11196]
